Tetrahydrofolate biosynthesis in Sulfitobacter sediminilitoris

Class: Cofactor biosynthesis. Proteins placed by automatic annotation (unreviewed entries).

Sub-pathway: 7,8-dihydrofolate from 2-amino-4-hydroxy-6-hydroxymethyl-7,8-dihydropteridine diphosphate and 4-aminobenzoate
Step 1 of 2: dihydropteroate synthase (EC 2.5.1.15). Genes: folP (GV827_01855, A0A6P0C7P7)
  (7,8-dihydropterin-6-yl)methyl diphosphate + 4-aminobenzoate = 7,8-dihydropteroate + diphosphate [RHEA:19949]
Step 2 of 2: tetrahydrofolate synthase (EC 6.3.2.17); dihydrofolate synthase (EC 6.3.2.12). Genes: GV827_09495 (A0A6P0CBV7)
  (6S)-5,6,7,8-tetrahydrofolyl-(gamma-L-Glu)(n) + L-glutamate + ATP = (6S)-5,6,7,8-tetrahydrofolyl-(gamma-L-Glu)(n+1) + ADP + phosphate + H(+) [RHEA:10580]
  7,8-dihydropteroate + L-glutamate + ATP = 7,8-dihydrofolate + ADP + phosphate + H(+) [RHEA:23584]
  (6R)-5,10-methylenetetrahydrofolyl-(gamma-L-Glu)(n) + L-glutamate + ATP = (6R)-5,10-methylenetetrahydrofolyl-(gamma-L-Glu)(n+1) + ADP + phosphate + H(+) [RHEA:51912]
  10-formyltetrahydrofolyl-(gamma-L-Glu)(n) + L-glutamate + ATP = 10-formyltetrahydrofolyl-(gamma-L-Glu)(n+1) + ADP + phosphate + H(+) [RHEA:51904]

Not placed at a step:
Other members. Genes: folK (GV827_11605, A0A6P0CAY8)
